Coenzyme F0 biosynthesis in Mycobacterium shigaense

Class: Cofactor biosynthesis. Proteins placed by automatic annotation (unreviewed entries).

Member: 5-amino-6-(D-ribitylamino)uracil--L-tyrosine 4-hydroxyphenyl transferase (EC 2.5.1.147); 7,8-didemethyl-8-hydroxy-5-deazariboflavin synthase (EC 4.3.1.32). Genes: fbiC (MSG_03833, A0A1Z4ELW5)
  5-amino-6-(D-ribitylamino)uracil + L-tyrosine + S-adenosyl-L-methionine = 5-amino-5-(4-hydroxybenzyl)-6-(D-ribitylimino)-5,6-dihydrouracil + 2-iminoacetate + 5'-deoxyadenosine + L-methionine + H(+) [RHEA:55200]
  5-amino-5-(4-hydroxybenzyl)-6-(D-ribitylimino)-5,6-dihydrouracil + S-adenosyl-L-methionine = 7,8-didemethyl-8-hydroxy-5-deazariboflavin + 5'-deoxyadenosine + L-methionine + NH4(+) + H(+) [RHEA:55204]
